ZNF438: predicted functional interactions
Reactome functional interaction network. Organism: Homo sapiens.

ZNF438 has a predicted functional interaction (classifier score) with BACH2 (0.91), DMRT3 (0.91), ESRRG (0.91), ZBTB8A (0.94), ZNF143 (0.94), ZNF17 (0.94), ZNF202 (0.93), ZNF575 (0.88), ZNF629 (0.94), ZNF648 (0.94).